One subsystem of AGORA2 Clostridium bolteae ATCC BAA 613, a genome-scale metabolic model of Clostridium bolteae ATCC BAA 613, version 2.01: 14 reactions and 43 genes.

1. 5aizc decarboxylase, EC 4.1.1.21
   5-amino-1-(5-phospho-D-ribosyl)imidazole-4-carboxylate + proton → 5-amino-1-(5-phospho-D-ribosyl)imidazole + Carbon dioxide  (cytosol)
   Genes: 411902.9.peg.3078

2. adenosine hydrolase, EC 3.2.2.8
   Adenosine + Water → Adenine + D-ribose  (cytosol)
   Genes: 411902.9.peg.317 or 411902.9.peg.335 or 411902.9.peg.5235

3. Purine-Nucleoside Phosphorylase (Deoxyadenosine), EC 2.4.2.1
   2-deoxyadenosine + hydrogenphosphate ⇌ 2-Deoxy-D-ribose 1-phosphate + Adenine  (cytosol)
   Genes: 411902.9.peg.2648 or 411902.9.peg.318 or 411902.9.peg.92

4. Purine-Nucleoside Phosphorylase (Deoxyguanosine), EC 2.4.2.1, 2.4.2.4
   Deoxyguanosine + hydrogenphosphate ⇌ 2-Deoxy-D-ribose 1-phosphate + Guanine  (cytosol)
   Genes: 411902.9.peg.2648 or 411902.9.peg.318 or 411902.9.peg.92

5. Purine-Nucleoside Phosphorylase (Deoxyinosine), EC 2.4.2.1, 2.4.2.4
   Deoxyinosine + hydrogenphosphate ⇌ 2-Deoxy-D-ribose 1-phosphate + Hypoxanthine  (cytosol)
   Genes: 411902.9.peg.2648 or 411902.9.peg.318 or 411902.9.peg.92

6. Purine-Nucleoside Phosphorylase (Inosine), EC 2.4.2.1, 2.4.2.15
   Inosine + hydrogenphosphate ⇌ Hypoxanthine + alpha-D-Ribose 1-phosphate  (cytosol)
   Genes: 411902.9.peg.2648 or 411902.9.peg.318 or 411902.9.peg.92

7. Purine-Nucleoside Phosphorylase (Guanosine), EC 2.4.2.1, 2.4.2.15
   Guanosine + hydrogenphosphate ⇌ Guanine + alpha-D-Ribose 1-phosphate  (cytosol)
   Genes: 411902.9.peg.2648 or 411902.9.peg.318 or 411902.9.peg.92

8. Guanine Deaminase, EC 3.5.4.3
   Guanine + Water + proton → Ammonium + Xanthine  (cytosol)
   Genes: 411902.9.peg.2951 or 411902.9.peg.4484 or 411902.9.peg.5527

9. xanthine phosphoribosyltransferase, EC 2.4.2.22, 2.4.2.8
   5-Phospho-alpha-D-ribose 1-diphosphate + Xanthine → Diphosphate + Xanthosine 5-phosphate  (cytosol)
   Genes: 411902.9.303.peg

10. Xanthine:NAD+ Oxidoreductase, EC 1.17.1.4
   Water + Nicotinamide adenine dinucleotide + Xanthine → proton + Nicotinamide adenine dinucleotide - reduced + Urate  (cytosol)
   Genes: (411902.9.peg.1869 and 411902.9.peg.2731 and 411902.9.peg.2996 and 411902.9.peg.5306 and 411902.9.peg.5758 and 411902.9.peg.5759) or (411902.9.peg.2947 and 411902.9.peg.2948 and 411902.9.peg.2949) or (411902.9.peg.3122 and 411902.9.peg.3123 and 411902.9.peg.3126 and 411902.9.peg.3127) or 411902.9.peg.3135 or (411902.9.peg.324 and 411902.9.peg.325 and 411902.9.peg.326) or (411902.9.peg.4439 and 411902.9.peg.4440) or (411902.9.peg.4581 and 411902.9.peg.4582) or (411902.9.peg.4596 and 411902.9.peg.4597) or (411902.9.peg.4926 and 411902.9.peg.4927) or (411902.9.peg.5180 and 411902.9.peg.5181 and 411902.9.peg.5182)

11. allantoinase, EC 3.5.2.5
   Allantoin + Water → allantoate + proton  (cytosol)
   Genes: 411902.9.peg.4002 and 411902.9.peg.4004

12. 5-Nucleotidase (IMP), EC 3.1.3.5, 3.1.3.99
   Water + IMP → Inosine + hydrogenphosphate  (cytosol)
   Genes: 411902.9.peg.5711

13. ureidoglycolate dehydrogenase, EC 1.1.1.154
   Nicotinamide adenine dinucleotide + (-)-Ureidoglycolate → proton + Nicotinamide adenine dinucleotide - reduced + Oxalureate  (cytosol)
   Genes: 411902.9.peg.3998

14. (S)-urdglyc[c]:nad[c]P+ oxidoreductase, EC 1.1.1.154
   Nicotinamide adenine dinucleotide phosphate + (-)-Ureidoglycolate ⇌ proton + Nicotinamide adenine dinucleotide phosphate - reduced + Oxalureate  (cytosol)
   Genes: 411902.9.peg.3998

Subsystem: Purine catabolism